GDP-L-fucose biosynthesis via de novo pathway in Ginsengibacter hankyongi

Class: Nucleotide-sugar biosynthesis. Proteins placed by automatic annotation (unreviewed entries).

Sub-pathway: GDP-L-fucose from GDP-alpha-D-mannose
Step 2 of 2: GDP-L-fucose synthase (EC 1.1.1.271). Genes: fcl (FW778_02865, A0A5J5IKB4)
  GDP-beta-L-fucose + NADP(+) = GDP-4-dehydro-alpha-D-rhamnose + NADPH + H(+) [RHEA:18885]
